Polyprenyl Metabolism in Williamsia sterculiae CPCC 203464
Subsystem of EMBL GEMs Williamsia sterculiae CPCC 203464, a genome-scale metabolic model of Williamsia sterculiae CPCC 203464. It holds 4 reactions and 1 gene.
The model file names no subsystems; reactions are grouped by the subsystem or pathway that their identifiers have in BiGG, VMH, KEGG or MetaCyc, so a group may be only a fragment of its pathway.

reaction | equation | compartment | EC | gene rule | PMID
DCPDPS | Farnesyl diphosphate + 7 Isopentenyl diphosphate => 7 Diphosphate + (E,E,E,E,E,E,E,Z,Z) Decaprenyl diphosphate | cytosol | - | - | -
UDPDPS2 | Isopentenyl diphosphate + (E,E,E,E,E,E,E,Z,Z) Decaprenyl diphosphate => Diphosphate + Undecaprenyl diphosphate | cytosol | - | WP_076480091.1 | -
Decaprenyl synthase | Farnesyl diphosphate + 7 Isopentenyl diphosphate => 7 Diphosphate + All trans Decaprenyl diphosphate | cytosol | 2.5.1.91 | - | -
Undecaprenyl-diphosphate synthase | Isopentenyl diphosphate + All trans Decaprenyl diphosphate => Diphosphate + Undecaprenyl diphosphate | cytosol | - | WP_076480091.1 | -